Organism: Juglans regia
Source: PlantRegMap
Method: promoter scan with the factor's binding motif, no further support

Genes with the motif in their promoter (661):
WALNUT_00025203, WALNUT_00023197, WALNUT_00014191, WALNUT_00001589, WALNUT_00004192, WALNUT_00023509, WALNUT_00001012, WALNUT_00003910, WALNUT_00017543, WALNUT_00008808, WALNUT_00028268, WALNUT_00025632, WALNUT_00001988, WALNUT_00001186, WALNUT_00004557, WALNUT_00018591, WALNUT_00025749, WALNUT_00005933, WALNUT_00009192, WALNUT_00018540, WALNUT_00028123, WALNUT_00013258, WALNUT_00006924, WALNUT_00002976, WALNUT_00006906,
WALNUT_00023798, WALNUT_00002903, WALNUT_00018774, WALNUT_00004668, WALNUT_00007274, WALNUT_00017557, WALNUT_00007517, WALNUT_00008237, WALNUT_00017983, WALNUT_00000659, WALNUT_00023130, WALNUT_00028222, WALNUT_00005778, WALNUT_00013363, WALNUT_00000319, WALNUT_00007223, WALNUT_00009059, WALNUT_00030586, WALNUT_00002541, WALNUT_00025915, WALNUT_00029400, WALNUT_00027190, WALNUT_00032402, WALNUT_00013066, WALNUT_00003229,
WALNUT_00031454, WALNUT_00027735, WALNUT_00001957, WALNUT_00014820, WALNUT_00026823, WALNUT_00010886, WALNUT_00025195, WALNUT_00021043, WALNUT_00030004, WALNUT_00024693, WALNUT_00005647, WALNUT_00027734, WALNUT_00004428, WALNUT_00010711, WALNUT_00000139, WALNUT_00001724, WALNUT_00029014, WALNUT_00000644, WALNUT_00027786, WALNUT_00028244, WALNUT_00011693, WALNUT_00026065, WALNUT_00022923, WALNUT_00004665, WALNUT_00010638,
WALNUT_00003703, WALNUT_00008304, WALNUT_00010985, WALNUT_00019750, WALNUT_00004145, WALNUT_00013039, WALNUT_00003223, WALNUT_00010126, WALNUT_00003730, WALNUT_00004499, WALNUT_00006843, WALNUT_00026695, WALNUT_00009936, WALNUT_00023222, WALNUT_00026676, WALNUT_00007979, WALNUT_00015923, WALNUT_00028856, WALNUT_00009515, WALNUT_00016145, WALNUT_00010399, WALNUT_00004159, WALNUT_00020363, WALNUT_00013355, WALNUT_00011706,
WALNUT_00018233, WALNUT_00023710, WALNUT_00025987, WALNUT_00014530, WALNUT_00025926, WALNUT_00024091, WALNUT_00003284, WALNUT_00021899, WALNUT_00015962, WALNUT_00009901, WALNUT_00020156, WALNUT_00013485, WALNUT_00029043, WALNUT_00024643, WALNUT_00032010, WALNUT_00019942, WALNUT_00000195, WALNUT_00020936, WALNUT_00007243, WALNUT_00020159, WALNUT_00019703, WALNUT_00017875, WALNUT_00023096, WALNUT_00021503, WALNUT_00016699,
WALNUT_00029884, WALNUT_00005326, WALNUT_00006296, WALNUT_00028543, WALNUT_00025207, WALNUT_00000394, WALNUT_00010535, WALNUT_00021723, WALNUT_00014634, WALNUT_00027055, WALNUT_00010646, WALNUT_00016646, WALNUT_00010255, WALNUT_00012563, WALNUT_00004023, WALNUT_00005298, WALNUT_00031044, WALNUT_00006117, WALNUT_00021266, WALNUT_00020407, WALNUT_00008016, WALNUT_00018066, WALNUT_00016567, WALNUT_00012062, WALNUT_00019600,
WALNUT_00015111, WALNUT_00023526, WALNUT_00019075, WALNUT_00015045, WALNUT_00008358, WALNUT_00022537, WALNUT_00027380, WALNUT_00011777, WALNUT_00028554, WALNUT_00030716, WALNUT_00010890, WALNUT_00003007, WALNUT_00017995, WALNUT_00028495, WALNUT_00022334, WALNUT_00002238, WALNUT_00014944, WALNUT_00002168, WALNUT_00011107, WALNUT_00010718, WALNUT_00024172, WALNUT_00030186, WALNUT_00011932, WALNUT_00024164, WALNUT_00032238,
WALNUT_00014488, WALNUT_00015075, WALNUT_00005999, WALNUT_00009694, WALNUT_00011266, WALNUT_00019639, WALNUT_00006336, WALNUT_00017561, WALNUT_00018587, WALNUT_00029384, WALNUT_00012137, WALNUT_00008375, WALNUT_00003195, WALNUT_00023124, WALNUT_00010315, WALNUT_00012555, WALNUT_00028760, WALNUT_00015635, WALNUT_00012273, WALNUT_00012497, WALNUT_00005590, WALNUT_00006452, WALNUT_00024649, WALNUT_00025920, WALNUT_00000914,
WALNUT_00009328, WALNUT_00022296, WALNUT_00022469, WALNUT_00024397, WALNUT_00009511, WALNUT_00031765, WALNUT_00023065, WALNUT_00002841, WALNUT_00025764, WALNUT_00027035, WALNUT_00004967, WALNUT_00029962, WALNUT_00019761, WALNUT_00015620, WALNUT_00028512, WALNUT_00030130, WALNUT_00027325, WALNUT_00014024, WALNUT_00013534, WALNUT_00010698, WALNUT_00009591, WALNUT_00011938, WALNUT_00011168, WALNUT_00013565, WALNUT_00008760,
WALNUT_00003909, WALNUT_00023164, WALNUT_00005088, WALNUT_00007510, WALNUT_00011504, WALNUT_00008042, WALNUT_00007621, WALNUT_00030145, WALNUT_00025625, WALNUT_00027972, WALNUT_00024841, WALNUT_00027940, WALNUT_00000774, WALNUT_00031736, WALNUT_00027281, WALNUT_00024079, WALNUT_00011106, WALNUT_00032022, WALNUT_00019327, WALNUT_00020087, WALNUT_00023267, WALNUT_00012404, WALNUT_00018173, WALNUT_00006794, WALNUT_00024876,
WALNUT_00021931, WALNUT_00017112, WALNUT_00011465, WALNUT_00028798, WALNUT_00017964, WALNUT_00009709, WALNUT_00031410, WALNUT_00017670, WALNUT_00030269, WALNUT_00025586, WALNUT_00025932, WALNUT_00014716, WALNUT_00024718, WALNUT_00026087, WALNUT_00013828, WALNUT_00000004, WALNUT_00023046, WALNUT_00006360, WALNUT_00028632, WALNUT_00015394, WALNUT_00005579, WALNUT_00022681, WALNUT_00019093, WALNUT_00006868, WALNUT_00018090,
WALNUT_00016807, WALNUT_00022560, WALNUT_00027046, WALNUT_00012050, WALNUT_00007125, WALNUT_00011837, WALNUT_00025268, WALNUT_00029679, WALNUT_00025913, WALNUT_00023270, WALNUT_00002764, WALNUT_00025001, WALNUT_00011510, WALNUT_00010709, WALNUT_00025053, WALNUT_00015626, WALNUT_00020624, WALNUT_00008012, WALNUT_00011143, WALNUT_00023991, WALNUT_00001795, WALNUT_00021836, WALNUT_00029096, WALNUT_00021705, WALNUT_00001296,
WALNUT_00008704, WALNUT_00029839, WALNUT_00019688, WALNUT_00020899, WALNUT_00025624, WALNUT_00016300, WALNUT_00012070, WALNUT_00013092, WALNUT_00016513, WALNUT_00008495, WALNUT_00025698, WALNUT_00024156, WALNUT_00022629, WALNUT_00003356, WALNUT_00023782, WALNUT_00001148, WALNUT_00008092, WALNUT_00024129, WALNUT_00010764, WALNUT_00010868, WALNUT_00015756, WALNUT_00031015, WALNUT_00020214, WALNUT_00013221, WALNUT_00022812,
WALNUT_00009903, WALNUT_00030745, WALNUT_00010376, WALNUT_00025938, WALNUT_00031631, WALNUT_00015385, WALNUT_00026435, WALNUT_00002859, WALNUT_00011298, WALNUT_00030273, WALNUT_00006822, WALNUT_00028817, WALNUT_00001365, WALNUT_00028366, WALNUT_00026225, WALNUT_00013669, WALNUT_00022873, WALNUT_00029082, WALNUT_00011152, WALNUT_00019790, WALNUT_00009194, WALNUT_00001567, WALNUT_00000306, WALNUT_00019049, WALNUT_00004320,
WALNUT_00019455, WALNUT_00011195, WALNUT_00011245, WALNUT_00020170, WALNUT_00030167, WALNUT_00001862, WALNUT_00020349, WALNUT_00021235, WALNUT_00017517, WALNUT_00013064, WALNUT_00005145, WALNUT_00014915, WALNUT_00018764, WALNUT_00012256, WALNUT_00025097, WALNUT_00024377, WALNUT_00012960, WALNUT_00014510, WALNUT_00000863, WALNUT_00017179, WALNUT_00002442, WALNUT_00000480, WALNUT_00010088, WALNUT_00008759, WALNUT_00012850,
WALNUT_00002361, WALNUT_00002213, WALNUT_00030026, WALNUT_00019979, WALNUT_00009488, WALNUT_00014843, WALNUT_00020868, WALNUT_00016529, WALNUT_00020143, WALNUT_00007903, WALNUT_00016932, WALNUT_00023857, WALNUT_00031075, WALNUT_00001803, WALNUT_00003800, WALNUT_00016019, WALNUT_00031836, WALNUT_00024015, WALNUT_00023026, WALNUT_00009393, WALNUT_00029979, WALNUT_00026434, WALNUT_00017496, WALNUT_00008943, WALNUT_00029473,
WALNUT_00020359, WALNUT_00010578, WALNUT_00030012, WALNUT_00014526, WALNUT_00016655, WALNUT_00031366, WALNUT_00012289, WALNUT_00010733, WALNUT_00012905, WALNUT_00027662, WALNUT_00010524, WALNUT_00010665, WALNUT_00023997, WALNUT_00007053, WALNUT_00025662, WALNUT_00017549, WALNUT_00000069, WALNUT_00020413, WALNUT_00019842, WALNUT_00010028, WALNUT_00010893, WALNUT_00004758, WALNUT_00027261, WALNUT_00000908, WALNUT_00029834,
WALNUT_00025515, WALNUT_00021312, WALNUT_00010179, WALNUT_00017724, WALNUT_00012013, WALNUT_00024889, WALNUT_00009268, WALNUT_00018756, WALNUT_00019394, WALNUT_00018538, WALNUT_00004517, WALNUT_00000631, WALNUT_00013394, WALNUT_00001805, WALNUT_00000024, WALNUT_00018954, WALNUT_00008950, WALNUT_00030607, WALNUT_00022760, WALNUT_00026920, WALNUT_00029887, WALNUT_00026738, WALNUT_00026384, WALNUT_00007590, WALNUT_00013921,
WALNUT_00007552, WALNUT_00029600, WALNUT_00013065, WALNUT_00031182, WALNUT_00008802, WALNUT_00026234, WALNUT_00016528, WALNUT_00023480, WALNUT_00012674, WALNUT_00007734, WALNUT_00010592, WALNUT_00026747, WALNUT_00017239, WALNUT_00025928, WALNUT_00014467, WALNUT_00020805, WALNUT_00020477, WALNUT_00016877, WALNUT_00024166, WALNUT_00021285, WALNUT_00011344, WALNUT_00001746, WALNUT_00029266, WALNUT_00022460, WALNUT_00029455,
WALNUT_00010882, WALNUT_00001288, WALNUT_00000303, WALNUT_00025222, WALNUT_00023578, WALNUT_00001248, WALNUT_00016572, WALNUT_00024531, WALNUT_00005773, WALNUT_00016618, WALNUT_00005127, WALNUT_00016317, WALNUT_00025691, WALNUT_00016061, WALNUT_00029908, WALNUT_00011357, WALNUT_00013313, WALNUT_00015719, WALNUT_00003341, WALNUT_00027169, WALNUT_00002451, WALNUT_00002177, WALNUT_00029647, WALNUT_00029168, WALNUT_00020078,
WALNUT_00006207, WALNUT_00012379, WALNUT_00018330, WALNUT_00020237, WALNUT_00004648, WALNUT_00005817, WALNUT_00022262, WALNUT_00011852, WALNUT_00024869, WALNUT_00014284, WALNUT_00000444, WALNUT_00032250, WALNUT_00000630, WALNUT_00024701, WALNUT_00025967, WALNUT_00016427, WALNUT_00015361, WALNUT_00009641, WALNUT_00021632, WALNUT_00009559, WALNUT_00001478, WALNUT_00000267, WALNUT_00017835, WALNUT_00029949, WALNUT_00016645,
WALNUT_00026366, WALNUT_00006653, WALNUT_00001031, WALNUT_00012594, WALNUT_00003057, WALNUT_00025665, WALNUT_00029996, WALNUT_00008956, WALNUT_00026467, WALNUT_00006852, WALNUT_00007714, WALNUT_00007024, WALNUT_00009907, WALNUT_00011629, WALNUT_00016950, WALNUT_00012959, WALNUT_00031123, WALNUT_00007386, WALNUT_00032042, WALNUT_00030171, WALNUT_00010991, WALNUT_00012457, WALNUT_00010249, WALNUT_00003442, WALNUT_00008618,
WALNUT_00000453, WALNUT_00009682, WALNUT_00020198, WALNUT_00011261, WALNUT_00016756, WALNUT_00028045, WALNUT_00008318, WALNUT_00019378, WALNUT_00028117, WALNUT_00007014, WALNUT_00008617, WALNUT_00012847, WALNUT_00022634, WALNUT_00018249, WALNUT_00002897, WALNUT_00015904, WALNUT_00001534, WALNUT_00001441, WALNUT_00030447, WALNUT_00012285, WALNUT_00030775, WALNUT_00020031, WALNUT_00015438, WALNUT_00010141, WALNUT_00021011,
WALNUT_00014705, WALNUT_00031080, WALNUT_00025218, WALNUT_00024208, WALNUT_00026933, WALNUT_00019809, WALNUT_00026866, WALNUT_00026407, WALNUT_00030223, WALNUT_00027523, WALNUT_00018078, WALNUT_00017926, WALNUT_00025491, WALNUT_00014137, WALNUT_00002416, WALNUT_00010499, WALNUT_00001078, WALNUT_00007345, WALNUT_00012074, WALNUT_00013655, WALNUT_00019029, WALNUT_00028146, WALNUT_00015240, WALNUT_00018754, WALNUT_00009932,
WALNUT_00012626, WALNUT_00007255, WALNUT_00025289, WALNUT_00030695, WALNUT_00015877, WALNUT_00021121, WALNUT_00012372, WALNUT_00011286, WALNUT_00017403, WALNUT_00004560, WALNUT_00030872, WALNUT_00014555, WALNUT_00019959, WALNUT_00024171, WALNUT_00001614, WALNUT_00016505, WALNUT_00022093, WALNUT_00000124, WALNUT_00022660, WALNUT_00000956, WALNUT_00028267, WALNUT_00030648, WALNUT_00000737, WALNUT_00014758, WALNUT_00012549,
WALNUT_00004714, WALNUT_00024969, WALNUT_00007485, WALNUT_00008214, WALNUT_00029345, WALNUT_00025204, WALNUT_00021405, WALNUT_00000140, WALNUT_00011651, WALNUT_00016251, WALNUT_00031461, WALNUT_00002223, WALNUT_00015896, WALNUT_00012501, WALNUT_00027200, WALNUT_00014782, WALNUT_00009923, WALNUT_00015668, WALNUT_00010810, WALNUT_00010621, WALNUT_00017200, WALNUT_00029634, WALNUT_00006986, WALNUT_00028779, WALNUT_00016628,
WALNUT_00021784, WALNUT_00015154, WALNUT_00019581, WALNUT_00018532, WALNUT_00023725, WALNUT_00000088, WALNUT_00024806, WALNUT_00003894, WALNUT_00009287, WALNUT_00008120, WALNUT_00010622

Regulon: WALNUT_00019934 targets
